# Chromatin organisation > nucleosome remodeling > SWI/SNF chromatin remodeling complexes > plant-specific components > component G2481-1

Organism: Anthoceros agrestis
Source: MapMan bin assignment (PLAZA 5.0)

Genes assigned to this bin (1):
- AagrBONN_evm.TU.Sc2ySwM_369.388

Identifier: 12.4.1.3.2
Parent bin: Chromatin organisation > nucleosome remodeling > SWI/SNF chromatin remodeling complexes > plant-specific components
